Pyridoxal phosphate biosynthesis in Candidatus Paceibacterota bacterium

Genome GCA_030583745.1 (Other_Bacteria); 1 of 8 orthologous groups present.

- PdxB, 4-phosphoerythronate dehydrogenase (COG1052; EC 1.1.1.290): QY304_00165 (WKZ26507.1, 337 aa)
  4-phospho-D-erythronate + NAD(+) = (R)-3-hydroxy-2-oxo-4-phosphooxybutanoate + NADH + H(+)
Not found in this genome: dxs (COG1154), pdxA (COG1995), pdxJ (COG0854), pdxK (COG2240), pdxH (COG0259), SNZ1 (COG0214), SNZ2 (COG0311)
